Pathway: Nitrotoluene degradation - Nocardioides mesophilus
KEGG pathway nmes00633
Organism: Nocardioides mesophilus (Prokaryotes > Bacteria > Actinomycetota > Nocardioides)
Projected from a reference pathway through KEGG orthologs, so not all of it need apply to this organism.
Class: Metabolism > Xenobiotics biodegradation and metabolism

[Reactions]
Trinitrotoluene => 4-Hydroxylamino-2,6-dinitrotoluene. Trinitrotoluene + 2 NADPH + 2 H+ <=> 4-Hydroxylamino-2,6-dinitrotoluene + 2 NADP+ + H2O (R08014, EC 1.-.-.-). Catalysed by N-ethylmaleimide reductase: H9L09_04005.
2,4-Diamino-6-nitrotoluene <=> 2,4-Diamino-6-hydroxylaminotoluene (R08034, EC 1.2.7.1). Catalysed by pyruvate ferredoxin oxidoreductase alpha subunit: porA (H9L09_19045); pyruvate ferredoxin oxidoreductase beta subunit: H9L09_19050; pyruvate ferredoxin oxidoreductase gamma subunit: H9L09_19040.
Trinitrotoluene => 4-Hydroxylamino-2,6-dinitrotoluene. Trinitrotoluene + 2 NADH + 2 H+ <=> 4-Hydroxylamino-2,6-dinitrotoluene + 2 NAD+ + H2O (R08017, EC 1.-.-.-). Catalysed by N-ethylmaleimide reductase: H9L09_04005.
Trinitrotoluene => 2-Hydroxylamino-4,6-dinitrotoluene. Trinitrotoluene + 2 NADH + 2 H+ <=> 2-Hydroxylamino-4,6-dinitrotoluene + 2 NAD+ + H2O (R08042, EC 1.-.-.-). Catalysed by N-ethylmaleimide reductase: H9L09_04005.
